Organism: Triticum turgidum
Source: MapMan bin assignment (PLAZA 5.0)

Genes assigned to this bin (2):
- TRITD3Av1G002220
- TRITD3Bv1G003080

MapMan bin: Photosynthesis > photophosphorylation > photosystem I > assembly and maintenance > assembly factor (PYG7)
Identifier: 1.1.4.3.5
Parent bin: Photosynthesis > photophosphorylation > photosystem I > assembly and maintenance
